AGORA2 Streptococcus parasanguinis ERR2221190: Vitamin B12 metabolism
Organism: Streptococcus parasanguinis ERR2221190
10 reactions.

- ATP + Cobinamide + proton ⇌ Adenosyl cobinamide + triphosphate(5-) in the cytosol. Cobinamide adenyltransferase (EC 2.5.1.17), no gene assigned. MetaNetX MNXR81868.
- Adenosyl cobinamide + ATP → Adenosyl cobinamide phosphate + ADP + proton in the cytosol. Adenosyl cobinamide kinase (EC 2.7.1.156), no gene assigned. MetaNetX MNXR81559.
- Adenosyl cobinamide phosphate + GTP + proton → Adenosine-GDP-cobinamide + Diphosphate in the cytosol. Adenosyl cobinamide phosphate guanyltransferase (EC 2.7.1.156), no gene assigned. MetaNetX MNXR356.
- Adenosine-GDP-cobinamide + N1-(alpha-D-ribosyl)-5,6-dimethylbenzimidazole → Adenosylcobalamin + GMP + proton in the cytosol. Adenosylcobalamin 5-phosphate synthase (EC 3.1.3.73), no gene assigned. MetaNetX MNXR81563.
- 2 S-Adenosyl-L-methionine + Coproporphyrinogen III → 2 Carbon dioxide + 2 5-Deoxyadenosine + 2 L-methionine + Protoporphyrinogen IX in the cytosol. Oxygen Independent coproporphyrinogen-III oxidase (EC 1.3.99.22), no gene assigned. MetaNetX MNXR1273.
- 3 Fumarate + Protoporphyrinogen IX → Protoporphyrin + 3 Succinate in the cytosol. protoporphyrinogen oxidase (anaerobic) (EC 1.3.3.4), no gene assigned. MetaNetX MNXR69778.
- N1-(5-Phospho-alpha-D-ribosyl)-5,6-dimethylbenzimidazole + Water → hydrogenphosphate + N1-(alpha-D-ribosyl)-5,6-dimethylbenzimidazole in the cytosol. alpha-ribazole 5-phosphate phosphatase (EC 3.1.3.-), no gene assigned. MetaNetX MNXR4671.
- 2 S-Adenosyl-L-methionine + Uroporphyrinogen III → 2 S-Adenosyl-L-homocysteine + dihydrosirohydrochlorin + proton in the cytosol. uroporphyrinogen methyltransferase (EC 2.1.1.107), no gene assigned. MetaNetX MNXR5286.
- dihydrosirohydrochlorin + Nicotinamide adenine dinucleotide → proton + Nicotinamide adenine dinucleotide - reduced + sirohydrochlorin in the cytosol. sirohydrochlorin dehydrogenase (NAD) (EC 1.3.1.76, 2.1.1.107), no gene assigned. MetaNetX MNXR69898.
- Fe2+ + sirohydrochlorin → 3 proton + Siroheme in the cytosol. sirohydrochlorin ferrochelatase (EC 2.1.1.107, 1.3.1.76, 4.99.1.4), no gene assigned. MetaNetX MNXR69900.